Complex: Predicted complex MAPK8IP2-TTLL4
Organism: Homo sapiens
Complex Portal accession: CPX-21388

Components:
1. MAPK8IP2 (C-Jun-amino-terminal kinase-interacting protein 2, UniProt Q13387)
2. TTLL4 (Tubulin monoglutamylase TTLL4, UniProt Q14679)

hu.MAP: huMAP3_00006.1
Evidence: machine learning method evidence used in automatic assertion (ECO:0008004)